Glycolysis in Alkalibacterium kapii

Class: Carbohydrate degradation. Proteins placed by automatic annotation (unreviewed entries).

Sub-pathway: D-glyceraldehyde 3-phosphate and glycerone phosphate from D-glucose
Step 2 of 4: glucose-6-phosphate isomerase (EC 5.3.1.9). Genes: pgi (AKA01nite_17520, A0A511AVA9)
  alpha-D-glucose 6-phosphate = beta-D-fructose 6-phosphate [RHEA:11816]
Step 3 of 4: 6-phosphofructokinase (EC 2.7.1.11). Genes: pfkA (AKA01nite_05890, A0A511AZE3)
  beta-D-fructose 6-phosphate + ATP = beta-D-fructose 1,6-bisphosphate + ADP + H(+) [RHEA:16109]
Step 4 of 4: fructose-bisphosphate aldolase (EC 4.1.2.13). Genes: fda (AKA01nite_05450, A0A511AUA6)
  beta-D-fructose 1,6-bisphosphate = D-glyceraldehyde 3-phosphate + dihydroxyacetone phosphate [RHEA:14729]

Sub-pathway: D-glyceraldehyde 3-phosphate from glycerone phosphate
Step 1 of 1: triose-phosphate isomerase (EC 5.3.1.1). Genes: tpiA (AKA01nite_14120, A0A511AUB5)
  D-glyceraldehyde 3-phosphate = dihydroxyacetone phosphate [RHEA:18585]

Sub-pathway: pyruvate from D-glyceraldehyde 3-phosphate
Step 2 of 5: phosphoglycerate kinase (EC 2.7.2.3). Genes: pgk (AKA01nite_14110, A0A511AUB8)
  (2R)-3-phosphoglycerate + ATP = (2R)-3-phospho-glyceroyl phosphate + ADP [RHEA:14801]
Step 3 of 5: phosphoglycerate mutase (2,3-diphosphoglycerate-dependent) (EC 5.4.2.11); phosphoglycerate mutase (2,3-diphosphoglycerate-independent) (EC 5.4.2.12). Genes: gpmI (AKA01nite_14130, A0A511AXE2)
  (2R)-2-phosphoglycerate = (2R)-3-phosphoglycerate [RHEA:15901]
Step 4 of 5: phosphopyruvate hydratase (EC 4.2.1.11). Genes: eno (AKA01nite_14140, A0A511AVX7)
  (2R)-2-phosphoglycerate = phosphoenolpyruvate + H2O [RHEA:10164]
Step 5 of 5: pyruvate kinase (EC 2.7.1.40). Genes: pyk (AKA01nite_05880, A0A511AS90)
  pyruvate + ATP = phosphoenolpyruvate + ADP + H(+) [RHEA:18157]
